FMN biosynthesis in Candidatus Nitrosopelagicus brevis

Class: Cofactor biosynthesis. Proteins placed by automatic annotation (unreviewed entries).

Sub-pathway: FMN from riboflavin (CTP route)
Step 1 of 1: CTP-dependent riboflavin kinase (EC 2.7.1.161). Genes: A7X95_03110 (A0A0A7UZ43)
  riboflavin + CTP = CDP + FMN + H(+) [RHEA:25021]
